Coenzyme A biosynthesis in Auraticoccus cholistanensis

Class: Cofactor biosynthesis. Proteins placed by automatic annotation (unreviewed entries).

Sub-pathway: CoA from (R)-pantothenate
Step 1 of 5: pantothenate kinase (EC 2.7.1.33). Genes: coaA (GC722_12905, A0A6A9UVD0)
  (R)-pantothenate + ATP = (R)-4'-phosphopantothenate + ADP + H(+) [RHEA:16373]
Step 3 of 5: phosphopantothenoylcysteine decarboxylase (EC 4.1.1.36); phosphopantothenate--cysteine ligase (CTP) (EC 6.3.2.5). Genes: coaBC (GC722_07775, A0A6A9V0N2)
  N-[(R)-4-phosphopantothenoyl]-L-cysteine + H(+) = (R)-4'-phosphopantetheine + CO2 [RHEA:16793]
  (R)-4'-phosphopantothenate + L-cysteine + CTP = N-[(R)-4-phosphopantothenoyl]-L-cysteine + CMP + diphosphate + H(+) [RHEA:19397]
Step 4 of 5: pantetheine-phosphate adenylyltransferase (EC 2.7.7.3). Genes: coaD (GC722_13980, A0A6A9UW34)
  (R)-4'-phosphopantetheine + ATP + H(+) = 3'-dephospho-CoA + diphosphate [RHEA:19801]
Step 5 of 5: dephospho-CoA kinase (EC 2.7.1.24). Genes: coaE (GC722_14685, A0A6A9V1E4)
  3'-dephospho-CoA + ATP = ADP + CoA + H(+) [RHEA:18245]
